Regulon: PEQU_17258 targets
Species: Phalaenopsis equestris
Database: PlantRegMap

Genes with the motif in their promoter (124):
PEQU_25710, PEQU_34957, PEQU_22592, PEQU_27735, PEQU_40120, PEQU_23971, PEQU_42214, PEQU_08307, PEQU_16017, PEQU_15513, PEQU_17367, PEQU_21902, PEQU_37666, PEQU_02258, PEQU_07409, PEQU_35011, PEQU_33670, PEQU_16023, PEQU_39571, PEQU_23691, PEQU_21435, PEQU_21133, PEQU_29485, PEQU_02113, PEQU_01693,
PEQU_25423, PEQU_16343, PEQU_42131, PEQU_20547, PEQU_13590, PEQU_02004, PEQU_09452, PEQU_32862, PEQU_21335, PEQU_08807, PEQU_21752, PEQU_06238, PEQU_08649, PEQU_37125, PEQU_36381, PEQU_34180, PEQU_32143, PEQU_01289, PEQU_08831, PEQU_04153, PEQU_36961, PEQU_28298, PEQU_12940, PEQU_04239, PEQU_06310,
PEQU_16420, PEQU_10616, PEQU_11179, PEQU_22719, PEQU_13326, PEQU_30233, PEQU_28870, PEQU_23553, PEQU_04853, PEQU_25274, PEQU_13278, PEQU_26410, PEQU_01724, PEQU_29433, PEQU_20549, PEQU_10335, PEQU_09192, PEQU_21695, PEQU_23974, PEQU_19557, PEQU_19059, PEQU_24396, PEQU_08116, PEQU_11843, PEQU_17372,
PEQU_24778, PEQU_06507, PEQU_18981, PEQU_15866, PEQU_13621, PEQU_32398, PEQU_17371, PEQU_13659, PEQU_12824, PEQU_14757, PEQU_08422, PEQU_29936, PEQU_40477, PEQU_06410, PEQU_19046, PEQU_27875, PEQU_19427, PEQU_10358, PEQU_06025, PEQU_34394, PEQU_02748, PEQU_05887, PEQU_03139, PEQU_39179, PEQU_19281,
PEQU_33516, PEQU_31800, PEQU_00897, PEQU_00775, PEQU_27734, PEQU_41373, PEQU_07600, PEQU_34213, PEQU_04965, PEQU_13962, PEQU_03627, PEQU_08433, PEQU_00920, PEQU_06647, PEQU_30477, PEQU_36911, PEQU_11317, PEQU_08628, PEQU_29347, PEQU_26001, PEQU_16321, PEQU_32041, PEQU_19322, PEQU_17440
